# Pyrimidine metabolism - Amycolatopsis methanolica
KEGG pathway amq00240
Organism: Amycolatopsis methanolica (Prokaryotes > Bacteria > Actinomycetota > Amycolatopsis)
Projected from a reference pathway through KEGG orthologs, so not all of it need apply to this organism.
Class: Metabolism > Nucleotide metabolism

[Pyrimidine deoxyribonucleotide biosynthesis, UDP => dTTP (module M00938, complete in this genome)]
1. UDP => dUDP. dUDP + Thioredoxin disulfide + H2O <=> Thioredoxin + UDP (R02018, EC 1.17.4.1). Catalysed by ribonucleoside-diphosphate reductase alpha chain: nrdA (AMETH_4981), nrdA (AMETH_4044); ribonucleoside-diphosphate reductase beta chain: nrdB (AMETH_1834), nrdB (AMETH_6378), nrdB (AMETH_4045), nrdB (AMETH_6092).
2. dUDP <=> dUTP. ATP + dUDP <=> ADP + dUTP (R02331, EC 2.7.4.6). Catalysed by nucleoside-diphosphate kinase: ndk (AMETH_1770).
3. dUTP => dUMP. dUTP + H2O <=> dUMP + Diphosphate (R02100, EC 3.6.1.23). Catalysed by dUTP diphosphatase: dut (AMETH_4782).
4. dUMP => dTMP. 5,10-Methylenetetrahydrofolate + dUMP + NADPH + H+ <=> Tetrahydrofolate + dTMP + NADP+ (R06613, EC 2.1.1.148). Catalysed by thymidylate synthase (FAD): thyX (AMETH_2478).
5. dTMP => dTDP. ATP + dTMP <=> ADP + dTDP (R02094, EC 2.7.4.9). Catalysed by dTMP kinase: tmk (AMETH_6591), tmk (AMETH_5797).
6. dTDP <=> dTTP. ATP + dTDP <=> ADP + dTTP (R02093, EC 2.7.4.6). Catalysed by nucleoside-diphosphate kinase: ndk.

[Pyrimidine ribonucleotide biosynthesis, UMP => UDP/UTP,CDP/CTP (module M00052, complete in this genome)]
1. UMP <=> UDP. ATP + UMP <=> ADP + UDP (R00158, EC 2.7.4.22). Catalysed by uridylate kinase: pyrH (AMETH_1642).
2. UDP <=> UTP. ATP + UDP <=> ADP + UTP (R00156, EC 2.7.4.6). Catalysed by nucleoside-diphosphate kinase: ndk.
3. UTP => CTP. ATP + UTP + Ammonia <=> ADP + Orthophosphate + CTP (R00571, EC 6.3.4.2). Catalysed by CTP synthase: pyrG (AMETH_2699). Alternatively: ATP + UTP + L-Glutamine + H2O <=> ADP + Orthophosphate + CTP + L-Glutamate (R00573, EC 6.3.4.2). Catalysed by CTP synthase: pyrG.
4. CTP <=> CDP. ATP + CDP <=> ADP + CTP (R00570, EC 2.7.4.6). Catalysed by nucleoside-diphosphate kinase: ndk.

[Deoxyribonucleotide biosynthesis, ADP/GDP/CDP/UDP => dATP/dGTP/dCTP/dUTP (module M00053, complete in this genome)]
1. ADP => dADP. dADP + Thioredoxin disulfide + H2O <=> Thioredoxin + ADP (R02017, EC 1.17.4.1). Catalysed by ribonucleoside-diphosphate reductase alpha chain: nrdA; ribonucleoside-diphosphate reductase beta chain: nrdB.
2. dADP => dATP. ATP + dADP <=> ADP + dATP (R01137, EC 2.7.4.6). Catalysed by nucleoside-diphosphate kinase: ndk.
3. New starting compound: GDP => dGDP. dGDP + Thioredoxin disulfide + H2O <=> GDP + Thioredoxin (R02019, EC 1.17.4.1). Catalysed by ribonucleoside-diphosphate reductase alpha chain: nrdA; ribonucleoside-diphosphate reductase beta chain: nrdB.
4. dGDP => dGTP. ATP + dGDP <=> ADP + dGTP (R01857, EC 2.7.4.6). Catalysed by nucleoside-diphosphate kinase: ndk.
5. New starting compound: CDP => dCDP. dCDP + Thioredoxin disulfide + H2O <=> Thioredoxin + CDP (R02024, EC 1.17.4.1). Catalysed by ribonucleoside-diphosphate reductase alpha chain: nrdA; ribonucleoside-diphosphate reductase beta chain: nrdB.
6. dCDP <=> dCTP. ATP + dCDP <=> ADP + dCTP (R02326, EC 2.7.4.6). Catalysed by nucleoside-diphosphate kinase: ndk.
7. New starting compound: UDP => dUDP. Reaction R02018 (nrdA, nrdB), as in step 1 of module M00938.
8. dUDP <=> dUTP. Reaction R02331 (ndk), as in step 2 of module M00938.

[De novo pyrimidine biosynthesis, glutamine (+ PRPP) => UMP (module M00051, partly present)]
1. L-Glutamine => Carbamoyl phosphate. 2 ATP + L-Glutamine + HCO3- + H2O <=> 2 ADP + Orthophosphate + L-Glutamate + Carbamoyl phosphate (R00575, EC 6.3.5.5). Catalysed by carbamoyl-phosphate synthase large subunit: carB (AMETH_4143); carbamoyl-phosphate synthase small subunit: carA (AMETH_4144).
2. Carbamoyl phosphate => N-Carbamoyl-L-aspartate. Carbamoyl phosphate + L-Aspartate <=> Orthophosphate + N-Carbamoyl-L-aspartate (R01397, EC 2.1.3.2). Catalysed by aspartate carbamoyltransferase catalytic subunit: pyrB (AMETH_4147).
3. N-Carbamoyl-L-aspartate <=> (S)-Dihydroorotate. (S)-Dihydroorotate + H2O <=> N-Carbamoyl-L-aspartate (R01993, EC 3.5.2.3). Catalysed by dihydroorotase: pyrC (AMETH_4146).
4. (S)-Dihydroorotate <=> Orotate. (S)-Dihydroorotate + Quinone <=> Orotate + Hydroquinone (R01868, EC 1.3.5.2). Catalysed by dihydroorotate dehydrogenase: pyrD (AMETH_2502).
5. Orotate + 5-Phospho-alpha-D-ribose 1-diphosphate <=> Orotidine 5'-phosphate. Orotidine 5'-phosphate + Diphosphate <=> Orotate + 5-Phospho-alpha-D-ribose 1-diphosphate (R01870, EC 2.4.2.10). Catalysed by orotate phosphoribosyltransferase: pyrE (AMETH_6807).
6. Orotidine 5'-phosphate => UMP. Orotidine 5'-phosphate <=> UMP + CO2 (R00965, EC 4.1.1.23). Catalysed by orotidine-5'-phosphate decarboxylase: pyrF (AMETH_4142).

[Pyrimidine degradation, uracil => beta-alanine, thymine => 3-aminoisobutanoate (module M00046, partly present)]
1. Uracil <=> 5,6-Dihydrouracil. Reaction R00978 or R00977. No gene is listed for this step.
2. 5,6-Dihydrouracil <=> 3-Ureidopropionate. 5,6-Dihydrouracil + H2O <=> 3-Ureidopropionate (R02269, EC 3.5.2.2). Catalysed by dihydropyrimidinase: pydB (AMETH_1916).
3. 3-Ureidopropionate => beta-Alanine. 3-Ureidopropionate + H2O <=> beta-Alanine + CO2 + Ammonia (R00905, EC 3.5.1.6). Catalysed by beta-ureidopropionase: AMETH_1917; beta-ureidopropionase / N-carbamoyl-L-amino-acid hydrolase: AMETH_1154.
4. New starting compound: Thymine <=> (R)-5,6-Dihydrothymine. Reaction R01415 or R11026. No gene is listed for this step.
5. (R)-5,6-Dihydrothymine <=> (R)-3-Ureidoisobutyrate. (R)-5,6-Dihydrothymine + H2O <=> (R)-3-Ureidoisobutyrate (R03055, EC 3.5.2.2). Catalysed by dihydropyrimidinase: pydB.
6. (R)-3-Ureidoisobutyrate => (R)-3-Amino-2-methylpropanoate. (R)-3-Ureidoisobutyrate + H2O <=> (R)-3-Amino-2-methylpropanoate + CO2 + Ammonia (R04666, EC 3.5.1.6). Catalysed by beta-ureidopropionase: AMETH_1917; beta-ureidopropionase / N-carbamoyl-L-amino-acid hydrolase: AMETH_1154.

[Further reactions]
  3-Oxopropanoate => 3-Hydroxypropanoate. 3-Hydroxypropanoate + NADP+ <=> 3-Oxopropanoate + NADPH + H+ (R09289, EC 1.1.1.-). Catalysed by 3-hydroxypropanoate dehydrogenase: AMETH_2856.
  Uracil => UMP. UMP + Diphosphate <=> Uracil + 5-Phospho-alpha-D-ribose 1-diphosphate (R00966, EC 2.4.2.9). Catalysed by uracil phosphoribosyltransferase: upp (AMETH_0841); pyrimidine operon attenuation protein / uracil phosphoribosyltransferase: pyrR (AMETH_4148).
  UMP => Uridine. UMP + H2O <=> Uridine + Orthophosphate (R00963, EC 3.1.3.5). Catalysed by 5'-nucleotidase: AMETH_6933; 5'-nucleotidase: nagD (AMETH_6385).
  Uracil <=> Pseudouridine 5'-phosphate. Uracil + D-Ribose 5-phosphate <=> Pseudouridine 5'-phosphate + H2O (R01055, EC 4.2.1.70). Catalysed by pseudouridylate synthase: indA (AMETH_4798).
  dUMP => dUDP. ATP + dUMP <=> ADP + dUDP (R02098, EC 2.7.4.9). Catalysed by dTMP kinase: tmk.
  dUMP => Deoxyuridine. dUMP + H2O <=> Deoxyuridine + Orthophosphate (R02102, EC 3.1.3.5). Catalysed by 5'-nucleotidase: AMETH_6933; 5'-nucleotidase: nagD.
  Deoxyuridine => dUMP. ATP + Deoxyuridine <=> ADP + dUMP (R02099, EC 2.7.1.21). Catalysed by thymidine kinase: tdk (AMETH_3491).
  Deoxyuridine <=> Uracil. Deoxyuridine + Orthophosphate <=> Uracil + 2-Deoxy-D-ribose 1-phosphate (R02484, EC 2.4.2.4). Catalysed by thymidine phosphorylase: deoA (AMETH_0818).
  dTMP => Thymidine. dTMP + H2O <=> Thymidine + Orthophosphate (R01569, EC 3.1.3.5). Catalysed by 5'-nucleotidase: AMETH_6933; 5'-nucleotidase: nagD.
  Thymidine => dTMP. ATP + Thymidine <=> ADP + dTMP (R01567, EC 2.7.1.21). Catalysed by thymidine kinase: tdk.
  Thymidine <=> Thymine + 2-Deoxy-D-ribose 1-phosphate. Thymidine + Orthophosphate <=> Thymine + 2-Deoxy-D-ribose 1-phosphate (R01570, EC 2.4.2.4). Catalysed by thymidine phosphorylase: deoA.
  dTTP => dTMP. dTTP + H2O <=> dTMP + Diphosphate (R11323, EC 3.6.1.-). Catalysed by nucleoside triphosphate pyrophosphatase: maf (AMETH_0871).
  UTP => UMP. UTP + H2O <=> UMP + Diphosphate (R00662, EC 3.6.1.-). Catalysed by nucleoside triphosphate pyrophosphatase: maf.
  CTP => CMP. CTP + H2O <=> CMP + Diphosphate (R00515, EC 3.6.1.-). Catalysed by nucleoside triphosphate pyrophosphatase: maf.
  Cytosine => Uracil. Cytosine + H2O <=> Uracil + Ammonia (R00974, EC 3.5.4.1). Catalysed by cytosine/creatinine deaminase: codA (AMETH_4031).
  CMP => Cytidine. CMP + H2O <=> Cytidine + Orthophosphate (R00511, EC 3.1.3.5). Catalysed by 5'-nucleotidase: AMETH_6933; 5'-nucleotidase: nagD.
  CMP <=> CDP. ATP + CMP <=> ADP + CDP (R00512, EC 2.7.4.25). Catalysed by CMP/dCMP kinase: cmk (AMETH_2711).
  dCMP => Deoxycytidine. dCMP + H2O <=> Deoxycytidine + Orthophosphate (R01664, EC 3.1.3.5). Catalysed by 5'-nucleotidase: AMETH_6933; 5'-nucleotidase: nagD.
  dCMP <=> dCDP. ATP + dCMP <=> ADP + dCDP (R01665, EC 2.7.4.25). Catalysed by CMP/dCMP kinase: cmk.
  2'-Deoxy-5-hydroxymethylcytidine-5'-diphosphate => 2'-Deoxy-5-hydroxymethylcytidine-5'-triphosphate. 2'-Deoxy-5-hydroxymethylcytidine-5'-diphosphate + ATP <=> 2'-Deoxy-5-hydroxymethylcytidine-5'-triphosphate + ADP (R00139, EC 2.7.4.6). Catalysed by nucleoside-diphosphate kinase: ndk.
  Deoxycytidine => Deoxyuridine. Deoxycytidine + H2O <=> Deoxyuridine + Ammonia (R02485, EC 3.5.4.5). Catalysed by cytidine deaminase: cdd (AMETH_0817).
  dCTP => dUTP. dCTP + H2O <=> dUTP + Ammonia (R02325, EC 3.5.4.13). Catalysed by dCTP deaminase: dcd (AMETH_6771).
  Cytidine => Uridine. Cytidine + H2O <=> Uridine + Ammonia (R01878, EC 3.5.4.5). Catalysed by cytidine deaminase: cdd.
  5-Methylcytosine => Thymine. 5-Methylcytosine + H2O <=> Thymine + Ammonia (R01411, EC 3.5.4.1). Catalysed by cytosine/creatinine deaminase: codA.

[Compounds on the reference map, across all species]
UDP; DNA; RNA; CMP; CTP; L-Glutamine; UTP; Urea; beta-Alanine; UMP; Uracil; CDP; 5-Phospho-alpha-D-ribose 1-diphosphate; Carbamoyl phosphate; Thymine; Thymidine; 3-Oxopropanoate; dCMP; Orotate; Uridine; (S)-Dihydroorotate; dTDP; dTMP; dUMP; Cytosine; Malonate; 5,6-Dihydrouracil; N-Carbamoyl-L-aspartate; dCTP; dTTP; dUTP; Cytidine; Deoxyuridine; 2-Deoxy-D-ribose 1-phosphate; dCDP; Barbiturate; Deoxycytidine; 3',5'-Cyclic CMP; 3-Hydroxypropanoate; Orotidine 5'-phosphate; Pseudouridine 5'-phosphate; (R)-3-Amino-2-methylpropanoate; dUDP; 3'-UMP; Carbamate; Pseudouridine; Methylmalonate; 2',3'-Cyclic CMP; 2',3'-Cyclic UMP; 5-Methylcytosine; 3-Ureidopropionate; 5-Hydroxymethyldeoxycytidylate; 5-Methylbarbiturate; 3'-CMP; P1,P4-Bis(5'-uridyl) tetraphosphate; 2'-Deoxy-5-hydroxymethylcytidine-5'-diphosphate; 2'-Deoxy-5-hydroxymethylcytidine-5'-triphosphate; 3-Oxo-3-ureidopropanoate; (Z)-3-Ureidoacrylate peracid; (Z)-3-Peroxyaminoacrylate; Aminoacrylate; Ureidoacrylate; 3-Oxo-3-ureidoisobutyrate; (R)-5,6-Dihydrothymine; (R)-3-Ureidoisobutyrate; 3',5'-Cyclic UMP

[Modules complete in this genome]
  Pyrimidine ribonucleotide biosynthesis, UMP => UDP/UTP,CDP/CTP (M00052)
  Deoxyribonucleotide biosynthesis, ADP/GDP/CDP/UDP => dATP/dGTP/dCTP/dUTP (M00053)
  Pyrimidine deoxyribonucleotide biosynthesis, UDP => dTTP (M00938)

[Related pathways]
  Pentose phosphate pathway; Arginine biosynthesis; Alanine, aspartate and glutamate metabolism; Valine, leucine and isoleucine degradation; beta-Alanine metabolism
